# Amino sugar and nucleotide sugar metabolism - Infirmifilum lucidum
KEGG pathway thel00520
Organism: Infirmifilum lucidum (Prokaryotes > Archaea > Thermoproteota > Infirmifilum)
The steps and any description are KEGG's general ones. This genome's genes are matched to them by orthology.
Only part of this genome's gene assignments is listed here.
Class: Metabolism > Glycan biosynthesis and metabolism

UDP-Glc biosynthesis, Glc => UDP-Glc (module M00549, complete in this genome)
1) alpha-D-Glucose => alpha-D-Glucose 6-phosphate. ATP + alpha-D-Glucose <=> ADP + alpha-D-Glucose 6-phosphate (R01786, EC 2.7.1.2). Catalysed by glucokinase: IG193_03055.
2) alpha-D-Glucose 6-phosphate <=> D-Glucose 1-phosphate. D-Glucose 1-phosphate <=> alpha-D-Glucose 6-phosphate (R00959, EC 5.4.2.2). Catalysed by phosphomannomutase / phosphoglucomutase: IG193_03250, IG193_03490.
3) D-Glucose 1-phosphate <=> UDP-glucose. UTP + D-Glucose 1-phosphate <=> Diphosphate + UDP-glucose (R00289, EC 2.7.7.9). Catalysed by UTP--glucose-1-phosphate uridylyltransferase: IG193_07645.

GDP-Man biosynthesis, Fru-6P => GDP-Man (module M01000, complete in this genome)
1) D-Fructose 6-phosphate <=> D-Mannose 6-phosphate. D-Mannose 6-phosphate <=> D-Fructose 6-phosphate (R00772, EC 5.3.1.8). Catalysed by glucose/mannose-6-phosphate isomerase: IG193_04010.
2) D-Mannose 6-phosphate <=> D-Mannose 1-phosphate (R01818, EC 5.4.2.8). Catalysed by phosphomannomutase / phosphoglucomutase: IG193_03250, IG193_03490.
3) D-Mannose 1-phosphate <=> GDP-mannose. GTP + D-Mannose 1-phosphate <=> Diphosphate + GDP-mannose (R00885, EC 2.7.7.13). Catalysed by mannose-1-phosphate guanylyltransferase: IG193_02260, IG193_03245, IG193_06985.

UDP-Gal biosynthesis, Gal => UDP-Gal (module M00554, complete in this genome)
1) alpha-D-Galactose => alpha-D-Galactose 1-phosphate. ATP + alpha-D-Galactose <=> ADP + alpha-D-Galactose 1-phosphate (R01092, EC 2.7.1.6). Catalysed by galactokinase: IG193_01800.
2) alpha-D-Galactose 1-phosphate <=> UDP-alpha-D-galactose. UDP-glucose + alpha-D-Galactose 1-phosphate <=> D-Glucose 1-phosphate + UDP-alpha-D-galactose (R00955, EC 2.7.7.12). Catalysed by UDPglucose--hexose-1-phosphate uridylyltransferase: galT (IG193_01805), IG193_06310.

Further reactions
- D-Fructose 6-phosphate => D-Glucosamine 6-phosphate. L-Glutamine + D-Fructose 6-phosphate <=> L-Glutamate + D-Glucosamine 6-phosphate (R00768, EC 2.6.1.16). Catalysed by glutamine---fructose-6-phosphate transaminase (isomerizing): glmS (IG193_01890), glmS (IG193_07140).
- UDP-glucose <=> UDP-alpha-D-galactose (R00291, EC 5.1.3.2). Catalysed by UDP-glucose 4-epimerase: IG193_01460, IG193_02455.
- N-Acetyl-D-glucosamine 6-phosphate => D-Glucosamine 6-phosphate. N-Acetyl-D-glucosamine 6-phosphate + H2O <=> D-Glucosamine 6-phosphate + Acetate (R02059, EC 3.5.1.25). Catalysed by N-acetylglucosamine-6-phosphate deacetylase: nagA (IG193_01895).
- alpha-D-Glucose 6-phosphate <=> beta-D-Fructose 6-phosphate (R02740, EC 5.3.1.9). Catalysed by glucose/mannose-6-phosphate isomerase: IG193_04010.
- alpha-D-Glucose 6-phosphate <=> D-Fructose 6-phosphate (R13199, EC 5.3.1.9). Catalysed by glucose/mannose-6-phosphate isomerase: IG193_04010.
- D-Glucose 1-phosphate => dTDP-glucose. dTTP + D-Glucose 1-phosphate <=> Diphosphate + dTDP-glucose (R02328, EC 2.7.7.24). Catalysed by glucose-1-phosphate thymidylyltransferase: IG193_01945, IG193_07135.
- D-Mannose => D-Mannose 6-phosphate. Protein N(pi)-phospho-L-histidine + D-Mannose <=> Protein histidine + D-Mannose 6-phosphate (R02630, EC 2.7.1.191). Catalysed by mannose PTS system EIIA component: IG193_01870; mannose PTS system EIIAB component: IG193_01875; mannose PTS system EIID component: IG193_01860.

Modules complete in this genome
- UDP-Glc biosynthesis, Glc => UDP-Glc (M00549)
- UDP-Gal biosynthesis, Gal => UDP-Gal (M00554)
- GDP-Man biosynthesis, Fru-6P => GDP-Man (M01000)
